Pathway: Phenazine biosynthesis - Paracoccus albus
KEGG pathway pals00405
Organism: Paracoccus albus (Prokaryotes > Bacteria > Alphaproteobacteria > Paracoccus)
The steps and any description are KEGG's general ones. This genome's genes are matched to them by orthology.
Only part of this genome's gene assignments is listed here.
Class: Metabolism > Biosynthesis of other secondary metabolites

Reactions
- Chorismate => Anthranilate. Chorismate + L-Glutamine <=> Anthranilate + Pyruvate + L-Glutamate (R00986, EC 4.1.3.27). Catalysed by anthranilate synthase component I: trpE (PAF20_09385); anthranilate synthase component II: PAF20_09405.
